A KEGG organism pathway
Organism: Jeotgalibaca porci (Prokaryotes > Bacteria > Bacilli > Jeotgalibaca)
Genes are placed on KEGG's reference pathway by orthology. The organism may not use every step.

Genes
- mfd (G7058_08375): transcription-repair coupling factor [K03723; EC 5.6.2.4]
- uvrA (G7058_04850): excinuclease ABC subunit UvrA [K03701]
- uvrB (G7058_02275): excinuclease ABC subunit UvrB [K03702]
- uvrC (G7058_04505): excinuclease ABC subunit UvrC [K03703]
- pcrA (G7058_04660): DNA helicase PcrA [K03657; EC 5.6.2.4]
- G7058_09240: UvrD-helicase domain-containing protein [K03657; EC 5.6.2.4]
- polA (G7058_03080): DNA polymerase I [K02335; EC 2.7.7.7]
- ligA (G7058_04655): NAD-dependent DNA ligase LigA [K01972; EC 6.5.1.2]

Name of this pathway: Nucleotide excision repair - Jeotgalibaca porci
KEGG pathway jpo03420
Class: Genetic Information Processing > Replication and repair
